Organism: Actinokineospora cianjurensis. Proteins placed by automatic annotation (unreviewed entries).

Sub-pathway: AMP from IMP
Step 1 of 2: adenylosuccinate synthase (EC 6.3.4.4). Genes: purA (CLV68_0875, A0A421B7A8)
  IMP + L-aspartate + GTP = N(6)-(1,2-dicarboxyethyl)-AMP + GDP + phosphate + 2 H(+) [RHEA:15753]
Step 2 of 2: adenylosuccinate lyase (EC 4.3.2.2). Genes: CLV68_0897 (A0A421B7P0)
  (2S)-2-[5-amino-1-(5-phospho-beta-D-ribosyl)imidazole-4-carboxamido]succinate = 5-amino-1-(5-phospho-beta-D-ribosyl)imidazole-4-carboxamide + fumarate [RHEA:23920]
  N(6)-(1,2-dicarboxyethyl)-AMP = fumarate + AMP [RHEA:16853]

Pathway: AMP biosynthesis via de novo pathway (purine metabolism) in Actinokineospora cianjurensis.
